Chorismate biosynthesis in Streptomyces griseoluteus

Class: Metabolic intermediate biosynthesis. Proteins placed by automatic annotation (unreviewed entries).

Sub-pathway: chorismate from D-erythrose 4-phosphate and phosphoenolpyruvate
Step 1 of 7: 3-deoxy-7-phosphoheptulonate synthase (EC 2.5.1.54). Genes: sgpC (F6K745), E5082_09325 (F6KXC8), E5082_07215 (A0A4Z1DMC3)
  D-erythrose 4-phosphate + phosphoenolpyruvate + H2O = 7-phospho-2-dehydro-3-deoxy-D-arabino-heptonate + phosphate [RHEA:14717]
Step 2 of 7: 3-dehydroquinate synthase (EC 4.2.3.4). Genes: aroB (E5082_20905, A0A4Z1DDX1)
  7-phospho-2-dehydro-3-deoxy-D-arabino-heptonate = 3-dehydroquinate + phosphate [RHEA:21968]
Step 3 of 7: 3-dehydroquinate dehydratase (EC 4.2.1.10). Genes: aroQ (E5082_08000, A0A4Z1DMV7)
  3-dehydroquinate = 3-dehydroshikimate + H2O [RHEA:21096]
Step 5 of 7: shikimate kinase (EC 2.7.1.71). Genes: aroK (E5082_20900, A0A4Z1DE93)
  shikimate + ATP = 3-phosphoshikimate + ADP + H(+) [RHEA:13121]
Step 6 of 7: 3-phosphoshikimate 1-carboxyvinyltransferase (EC 2.5.1.19). Genes: aroA (E5082_03050, A0A4Z1DTG2)
  3-phosphoshikimate + phosphoenolpyruvate = 5-O-(1-carboxyvinyl)-3-phosphoshikimate + phosphate [RHEA:21256]
Step 7 of 7: chorismate synthase (EC 4.2.3.5). Genes: aroC (E5082_20895, A0A4Z1DCE4)
  5-O-(1-carboxyvinyl)-3-phosphoshikimate = chorismate + phosphate [RHEA:21020]
